Organism: Phaseolus vulgaris
Source: CommonbeanCyc enzyme list, placed on PMN pathways by enzyme name (computationally predicted pathway/genome database)

Reaction steps:
1. H+ + L-serine => ethanolamine + CO2 (EC 4.1.1)
   no enzyme is linked to this step in the database
2. ethanolamine + ATP => H+ + O-phosphoethanolamine + ADP (EC 2.7.1.82)
   enzyme: ethanolamine kinase, encoded by Phvul.011G197100, Phvul.007G083800, Phvul.009G197300, Phvul.005G017000, Phvul.004G089000
3. S-adenosyl-L-methionine + O-phosphoethanolamine => H+ + S-adenosyl-L-homocysteine + N-methylethanolamine phosphate (EC 2.1.1.103)
   enzyme: phosphoethanolamine N-methyltransferase, encoded by Phvul.002G330400, Phvul.007G108000, Phvul.007G274300, Phvul.008G231000, Phvul.001G161900, Phvul.001G236300, Phvul.004G150500, Phvul.007G191900
4. S-adenosyl-L-methionine + N-methylethanolamine phosphate => H+ + N-dimethylethanolamine phosphate + S-adenosyl-L-homocysteine (EC 2.1.1.103)
   no enzyme is linked to this step in the database
5. S-adenosyl-L-methionine + N-dimethylethanolamine phosphate => H+ + phosphocholine + S-adenosyl-L-homocysteine (EC 2.1.1.103)
   no enzyme is linked to this step in the database
6. phosphocholine + H2O => choline + phosphate (EC 3.1.3.75; location: periplasm (sensu Gram-negative Bacteria))
   enzyme: phosphocholine phosphatase, encoded by Phvul.010G140800, Phvul.002G304600, Phvul.010G141050, Phvul.010G140900, Phvul.010G141200, Phvul.005G160900, Phvul.005G160800
7. H+ + phosphocholine + CTP => CDP-choline + diphosphate (EC 2.7.7.15)
   enzyme: CTP:phosphocholine cytidylyltransferase, encoded by Phvul.008G290600, Phvul.006G002900, Phvul.009G242400
8. a 1,2-diacyl-sn-glycerol + CDP-choline => a phosphatidylcholine + CMP + H+ (EC 2.7.8.2)
   enzyme: diacylglycerol cholinephosphotransferase, encoded by Phvul.003G044000, Phvul.001G209800, Phvul.010G156400
9. a phosphatidylcholine + H2O => a phosphatidate + choline + H+ (EC 3.1.4.4)
   enzyme: phosphatidylcholine cholineesterase, encoded by Phvul.005G177300, Phvul.002G248700, Phvul.002G104200, Phvul.002G153400, Phvul.008G013400, Phvul.010G081200, Phvul.010G088850, Phvul.007G198600, Phvul.010G088900, Phvul.009G020200, Phvul.010G155000, Phvul.010G139800, Phvul.009G087000, Phvul.005G160400, Phvul.005G177200, Phvul.009G093500, Phvul.009G093400, Phvul.009G251700
10. S-adenosyl-L-methionine + ethanolamine => H+ + N-monomethylethanolamine + S-adenosyl-L-homocysteine (EC 2.1.1)
11. S-adenosyl-L-methionine + N-monomethylethanolamine => H+ + N-dimethylethanolamine + S-adenosyl-L-homocysteine (EC 2.1.1)
12. S-adenosyl-L-methionine + N-dimethylethanolamine => H+ + choline + S-adenosyl-L-homocysteine (EC 2.1.1)

Genes (44): Phvul.011G197100, Phvul.007G083800, Phvul.009G197300, Phvul.005G017000, Phvul.004G089000, Phvul.002G330400, Phvul.007G108000, Phvul.007G274300, Phvul.008G231000, Phvul.001G161900, Phvul.001G236300, Phvul.004G150500, Phvul.007G191900, Phvul.010G140800, Phvul.002G304600, Phvul.010G141050, Phvul.010G140900, Phvul.010G141200, Phvul.005G160900, Phvul.005G160800, Phvul.008G290600, Phvul.006G002900, Phvul.009G242400, Phvul.003G044000, Phvul.001G209800, Phvul.010G156400, Phvul.005G177300, Phvul.002G248700, Phvul.002G104200, Phvul.002G153400, Phvul.008G013400, Phvul.010G081200, Phvul.010G088850, Phvul.007G198600, Phvul.010G088900, Phvul.009G020200, Phvul.010G155000, Phvul.010G139800, Phvul.009G087000, Phvul.005G160400, Phvul.005G177200, Phvul.009G093500, Phvul.009G093400, Phvul.009G251700

The pathway described above is: superpathway of choline biosynthesis

Identifier: PWY-4762
Pathway class: Fatty Acid and Lipid Biosynthesis
Sub-pathways: choline biosynthesis III; choline biosynthesis I
Evidence in the reference record: curator inference

Summary (from the reference record of this pathway):
Summary from MetaCyc: Choline is a fundamental metabolite in plants because of its contribution to the synthesis of the membrane phospholipid phosphatidylcholine, which accounts for 40 to 60% of lipids in non-plastid plant membranes [PMID 12215503]. Choline is also a precursor for the formation of glycine betaine (glycine betaine biosynthesis III (plants)) in certain plants such as spinach, where this osmoprotectant is accumulated and confers also tolerance to salinity, drought, and other environmental stresses. In addition choline has been recognized as an essential nutrient for humans [PMID 11481443]. The choline biosynthetic pathway enables plants to decouple choline synthesis from lipid metabolism (Kennedy pathway - triacylglycerol biosynthesis) and provides them with the metabolic flexibility to adapt to environmental conditions where large and variable amounts of choline are beneficial for survival [PMID 11461929]. The first step in choline biosynthesis is the direct decarboxylation of serine to ethanolamine [PMID 11461929], which is catalyzed by a serine decarboxylase unique to plants [PMID 14634155]. Ethanolamine is widely recognized as the entrance compound to choline biosynthesis. The synthesis of choline from ethanolamine may take place at three parallel pathways, where three consecutive N-methylation steps are carried out either on free-bases, phospho-bases [PMID 10799484], phosphatidyl-bases [PMID 11481443] or a mixture of the latter. The biosynthesis of choline appears to be regulated by a feedback response of phosphocholine inhibiting its own synthesis by decreasing N-methyltransferase (PEAMT) activities involved in the pathway [PMID 10799484]. The activity of PEAMT was considerably increased when plants were exposed to salt stress [PMID 10799484] [PMID 12232019], which is consistent with the high demand for choline as osmoprotectant precursor in such plants. The release of choline from the different pathway levels is species-specific. Phosphocholine can either be directly dephosphorylated to release choline as observed in spinach [PMID 12232019] or incorporated into phosphatidylcholine with the subsequent release of choline, as in tobacco [PMID 10806254].
